IMP biosynthesis via de novo pathway in Rhynchophorus ferrugineus

Class: Purine metabolism. Proteins placed by automatic annotation (unreviewed entries).

Sub-pathway: 5-amino-1-(5-phospho-D-ribosyl)imidazole from N(2)-formyl-N(1)-(5-phospho-D-ribosyl)glycinamide
Step 1 of 2: phosphoribosylformylglycinamidine synthase (EC 6.3.5.3). Genes: GWI33_006247 (A0A834IJ21)
  N(2)-formyl-N(1)-(5-phospho-beta-D-ribosyl)glycinamide + L-glutamine + ATP + H2O = 2-formamido-N(1)-(5-O-phospho-beta-D-ribosyl)acetamidine + L-glutamate + ADP + phosphate + H(+) [RHEA:17129]
Step 2 of 2: phosphoribosylformylglycinamidine cyclo-ligase (EC 6.3.3.1); phosphoribosylamine--glycine ligase (EC 6.3.4.13); phosphoribosylglycinamide formyltransferase 1 (EC 2.1.2.2). Genes: GWI33_005531 (A0A834IHB7)
  2-formamido-N(1)-(5-O-phospho-beta-D-ribosyl)acetamidine + ATP = 5-amino-1-(5-phospho-beta-D-ribosyl)imidazole + ADP + phosphate + H(+) [RHEA:23032]
  5-phospho-beta-D-ribosylamine + glycine + ATP = N(1)-(5-phospho-beta-D-ribosyl)glycinamide + ADP + phosphate + H(+) [RHEA:17453]
  N(1)-(5-phospho-beta-D-ribosyl)glycinamide + (6R)-10-formyltetrahydrofolate = N(2)-formyl-N(1)-(5-phospho-beta-D-ribosyl)glycinamide + (6S)-5,6,7,8-tetrahydrofolate + H(+) [RHEA:15053]

Sub-pathway: 5-amino-1-(5-phospho-D-ribosyl)imidazole-4-carboxamide from 5-amino-1-(5-phospho-D-ribosyl)imidazole-4-carboxylate
Step 2 of 2: adenylosuccinate lyase (EC 4.3.2.2). Genes: GWI33_013232 (A0A834I9P9)
  (2S)-2-[5-amino-1-(5-phospho-beta-D-ribosyl)imidazole-4-carboxamido]succinate = 5-amino-1-(5-phospho-beta-D-ribosyl)imidazole-4-carboxamide + fumarate [RHEA:23920]
  N(6)-(1,2-dicarboxyethyl)-AMP = fumarate + AMP [RHEA:16853]

Sub-pathway: IMP from 5-formamido-1-(5-phospho-D-ribosyl)imidazole-4-carboxamide
Step 1 of 1: IMP cyclohydrolase (EC 3.5.4.10); phosphoribosylaminoimidazolecarboxamide formyltransferase (EC 2.1.2.3). Genes: GWI33_013579 (A0A834I3G9)
  IMP + H2O = 5-formamido-1-(5-phospho-D-ribosyl)imidazole-4-carboxamide [RHEA:18445]
  (6R)-10-formyltetrahydrofolate + 5-amino-1-(5-phospho-beta-D-ribosyl)imidazole-4-carboxamide = 5-formamido-1-(5-phospho-D-ribosyl)imidazole-4-carboxamide + (6S)-5,6,7,8-tetrahydrofolate [RHEA:22192]
  10-formyldihydrofolate + 5-amino-1-(5-phospho-beta-D-ribosyl)imidazole-4-carboxamide = 5-formamido-1-(5-phospho-D-ribosyl)imidazole-4-carboxamide + 7,8-dihydrofolate [RHEA:59144]

Sub-pathway: N(1)-(5-phospho-D-ribosyl)glycinamide from 5-phospho-alpha-D-ribose 1-diphosphate
Step 1 of 2: amidophosphoribosyltransferase (EC 2.4.2.14). Genes: GWI33_018144 (A0A834I0W0), GWI33_010532 (A0A834IX88)
  5-phospho-beta-D-ribosylamine + L-glutamate + diphosphate = 5-phospho-alpha-D-ribose 1-diphosphate + L-glutamine + H2O [RHEA:14905]

Not placed at a step:
Other members. Genes: GWI33_011088 (A0A834I8J8), GWI33_018145 (A0A834M1U4)
